Organism: Spirosoma endophyticum. Proteins placed by automatic annotation (unreviewed entries).

Sub-pathway: spermidine from putrescine
Step 1 of 1: spermidine synthase (EC 2.5.1.16). Genes: speE (SAMN05216167_11389, A0A1I2A728)
  S-adenosyl 3-(methylsulfanyl)propylamine + putrescine = S-methyl-5'-thioadenosine + spermidine + H(+) [RHEA:12721]

Pathway: spermidine biosynthesis (amine and polyamine biosynthesis) in Spirosoma endophyticum.
